A KEGG organism pathway
Organism: Erwinia billingiae (Prokaryotes > Bacteria > Enterobacteria > Erwinia)
The steps and any description are KEGG's general ones. This genome's genes are matched to them by orthology.

Interactions and regulation (reference wiring, genes placed by orthology):
* C18G peptide activates phoQ.
* phoQ activates phoP.
* phoP induces expression of pagP/EbC_27780 [pagP], arnB, arnC, arnA, EbC_12140 [arnD], arnT, yfbW and EbC_12170 [arnF].
* pmrB activates pmrA.
* pmrA induces expression of arnB, arnC, arnA, EbC_12140 [arnD], arnT, yfbW, EbC_12170 [arnF] and yjdB.
* sapA binds sapB.
* cpxA activates cpxR.
* cpxR induces expression of amiB/amiC/EbC_33040 [amiABC], EbC_19070 [ldtA_B_C_E], gsrA, dsbA and ppiA.
* EbC_23420 [sapD] binds sapB.
* EbC_23430 [sapF] binds EbC_23410 [sapC].
* acrA binds acrB.
* The complex of acrA + acrB binds tolC.
* EbC_08220 [lpxA] activates KDO2-lipid A.

Genes:
* phoQ (EbC_16870): Virulence associated sensor histidine kinase [K07637; EC 2.7.13.3]
* phoP (EbC_16880): DNA-binding transcriptional regulator [K07660]
* EbC_44110: Putative phosphoethanolamine transferase [K12975; EC 2.7.8.42]
* EbC_22590: Phosphoethanolamine transferase [K12975; EC 2.7.8.42]
* pagP (EbC_12320): Antimicrobial peptide resistance and lipid A acylation protein [K12973; EC 2.3.1.251]
* EbC_27780: Antimicrobial peptide resistance and lipid A acylation protein [K12973; EC 2.3.1.251]
* arnB (EbC_12110): UDP-4-amino-4-deoxy-L-arabinose-oxoglutarate aminotransferase [K07806; EC 2.6.1.87]
* arnC (EbC_12120): Undecaprenyl-phosphate 4-deoxy-4-formamido-L-arabinose transferase [K10012; EC 2.4.2.53]
* arnA (EbC_12130): Bifunctional polymyxin resistance protein ArnA [K10011; EC 2.1.2.13, 1.1.1.305]
* EbC_12140: conserved uncharacterized protein [K13014; EC 3.5.1.-]
* arnT (EbC_12150): Undecaprenyl phosphate-alpha-4-amino-4-deoxy-L-arabinose arabinosyl transferase [K07264; EC 2.4.2.43]
* yfbW (EbC_12160): inner membrane protein YfbW [K12962]
* EbC_12170: Putative transport/receptor protein [K12963]
* pmrB (EbC_40150): Two-component system sensor protein [K07643; EC 2.7.13.3]
* pmrA (EbC_40140): Two-component system response regulator [K07771]
* yjdB (EbC_12270): Membrane protein YjdB [K03760; EC 2.7.8.43]
* sapA (EbC_23090): Peptide transport periplasmic protein [K19226]
* sapB (EbC_23100): Peptide transport system permease protein [K19227]
* EbC_23410: Oligopeptide/dipeptide ABC transporter, permease protein [K19228]
* EbC_23420: Oligopeptide/dipeptide ABC transporter, ATPase subunit [K19229]
* EbC_23430: Oligopeptide/dipeptide ABC transporter, ATPase subunit [K19230]
* cpxA (EbC_00900): Sensory kinase in two-component regulatory system with CpxR [K07640; EC 2.7.13.3]
* cpxR (EbC_00910): Two-component response regulator [K07662]
* amiB (EbC_04490): N-acetylmuramoyl-L-alanine amidase [K01448; EC 3.5.1.28]
* EbC_33040: N-acetylmuramoyl-l-alanine amidase I, fragment [K01448; EC 3.5.1.28]
* amiC (EbC_35730): N-acetylmuramoyl-L-alanine amidase [K01448; EC 3.5.1.28]
* EbC_19070: conserved uncharacterized protein [K19236]
* gsrA (EbC_08040): Global stress requirement protein GsrA [K04771; EC 3.4.21.107]
* dsbA (EbC_00250): Thiol:disulfide interchange protein DsbA [K03673; EC 1.8.4.15]
* ppiA (EbC_41760): Peptidyl-prolyl cis-trans isomerase A (Rotamase A) [K03767; EC 5.2.1.8]
* acrA (EbC_35990): Acriflavine resistance protein A [K03585]
* acrA (EbC_25700): acriflavine resistance protein A [K03585]
* acrA (EbC_10370): Membrane-fusion protein [K03585]
* acrB (EbC_10360): Acriflavine resistance protein B [K18138]
* acrB (EbC_35980): Acriflavine resistance protein B [K18138]
* acrB (EbC_25690): Acriflavine resistance protein B [K18138]
* tolC (EbC_38590): Outer membrane efflux protein [K12340]
* EbC_08220: Acyl-[acyl carrier protein [K00677; EC 2.3.1.129]

This pathway is Cationic antimicrobial peptide (CAMP) resistance - Erwinia billingiae.
KEGG pathway ebi01503
Class: Human Diseases > Drug resistance: antimicrobial
